EMBL GEMs Pseudomonas taeanensis MS 3: Valine, leucine and isoleucine degradation
Organism: Pseudomonas taeanensis MS 3
5 reactions and 3 genes.
The model file names no subsystems; reactions are grouped by the subsystem or pathway that their identifiers have in BiGG, VMH, KEGG or MetaCyc, so a group may be only a fragment of its pathway.

reaction | equation | compartment | EC | gene rule | PMID
ECOAH12: 3-hydroxyacyl-CoA dehydratase (3-hydroxyisobutyryl-CoA) (mitochondria) | H2O + 2-Methylprop-2-enoyl-CoA -> (S)-3-Hydroxyisobutyryl-CoA | cytosol | 4.2.1.17 | - | -
ECOAH9ir: 2 Methylprop 2 enoyl CoA  2 Methylbut 2 enoyl CoA | H2O + Trans-2-Methylbut-2-enoyl-CoA <-> (S)-3-Hydroxy-2-methylbutyryl-CoA | cytosol | 4.2.1.17 | WP_025166092.1 | -
HACD9: 3 hydroxyacyl CoA dehydrogenase  2 Methylacetoacetyl CoA | NAD+ + (S)-3-Hydroxy-2-methylbutyryl-CoA <-> H+ + NADH + 2-Methyl-3-acetoacetyl-CoA | cytosol | 1.1.1.35 | - | -
MACCOAT: 2-Methylacetyl-CoA thiolase | CoA + 2-Methyl-3-acetoacetyl-CoA -> Acetyl-CoA + Propanoyl-CoA | cytosol | 2.3.1.9 | WP_025164707.1 or WP_025165623.1 | -
OIVD3: 2-oxoisovalerate dehydrogenase (acylating; 3-methyl-2-oxopentanoate) | (S)-3-Methyl-2-oxopentanoate + CoA + NAD+ -> CO2 + NADH + 2-Methylbutanoyl-CoA | cytosol | 1.2.1.25 | - | -

Genes: WP_025166092.1, WP_025164707.1, WP_025165623.1